# Protein biosynthesis > mRNA quality control > NGD No-Go Decay > DOM34-HBS1 aberrant mRNA detection complex > component DOM34/LML1

Organism: Allium sativum
Source: MapMan bin assignment (PLAZA 5.0)

Genes assigned to this bin (4):
Asa0G01591, Asa5G04986, Asa7G04053, Asa7G06648

Identifier: 17.3.3.1.1
Parent bin: Protein biosynthesis > mRNA quality control > NGD No-Go Decay > DOM34-HBS1 aberrant mRNA detection complex
